Pathway: GnRH secretion - Delphinapterus leucas (beluga whale)
KEGG pathway dle04929
Organism: Delphinapterus leucas (beluga whale) (Eukaryotes > Animals > Mammals > Artiodactyla)
Genes are placed on KEGG's reference pathway by orthology. The organism may not use every step.
Class: Organismal Systems > Endocrine system

Hypothalamic gonadotropin-releasing hormone (GnRH) neurons are key regulators of reproduction. They release GnRH into the portal circulation. In turn, GnRH stimulates the pituitary gland to secrete follicle-stimulating hormone and luteinizing hormone (LH) to regulate gonadal functions. Gonadal steroids provide feedback to regulate GnRH release. GnRH neurons express the kisspeptin receptor, GPR 54, and kisspeptins potently stimulate the release of GnRH by depolarising and inducing sustained action potential firing in GnRH neurons. It is also demonstrated that Kisspeptin-GPR54 system positively regulates the GnRH expression  with a time course consistent with activation of Akt and MAP kinase signaling pathways.

## Interactions and regulation (reference wiring, genes placed by orthology)
CACNA1G/CACNA1H/CACNA1I is linked to TRPC1/TRPC4/TRPC5 (relation type not given).
GABBR1/GABBR2 is linked to KCNJ11 group (KCNJ11, KCNJ3, KCNJ6, KCNJ9, KCNJ5) (relation type not given).
Estradiol-17beta is linked to KISS1 (relation type not given).
KISS1 is linked to KISS1R (relation type not given).
KISS1R is linked to GNAQ/GNA11, PIK3R2 group (PIK3R2, PIK3R3, PIK3R1, PIK3CA, PIK3CB, PIK3CD) and ARRB1/ARRB2 (relation type not given).
GNAQ/GNA11 is linked to PLCB4 group (PLCB4, PLCB1, PLCB2, PLCB3) (relation type not given).
PLCB4 group is linked to Diacylglycerol and D-myo-Inositol 1,4,5-trisphosphate (relation type not given).
Diacylglycerol is linked to PRKCA/PRKCB/PRKCG, TRPC1/TRPC4/TRPC5 and KCNJ11 group (relation type not given).
PRKCA/PRKCB/PRKCG is linked to HRAS/KRAS/NRAS and KCNN1 group (KCNN1, KCNN2, KCNN3, KCNN4) (relation type not given).
HRAS/KRAS/NRAS is linked to RAF1 (relation type not given).
RAF1 is linked to MAP2K1/MAP2K2 (relation type not given).
MAP2K1/MAP2K2 is linked to MAPK1/MAPK3 (relation type not given).
MAPK1/MAPK3 is linked to GNRH2P/GNRH1 (relation type not given).
D-myo-Inositol 1,4,5-trisphosphate is linked to ITPR1/ITPR2/ITPR3 (relation type not given).
ITPR1/ITPR2/ITPR3 is linked to Calcium cation (relation type not given).
Calcium cation is linked to PRKCA/PRKCB/PRKCG (relation type not given).
ARRB1/ARRB2 is linked to MAPK1/MAPK3 (relation type not given).
PIK3R2 group is linked to AKT1/AKT3/AKT2 (relation type not given).
AKT1/AKT3/AKT2 is linked to GNRH2P/GNRH1 (relation type not given).
Testosterone is linked to KISS1 (relation type not given).
Estradiol-17beta is linked to ESR2 and GPER1 (relation type not given).
ESR2 is linked to CACNA1G, CACNA1H and CACNA1I (relation type not given).

## Genes
PIK3CA (111173839): phosphatidylinositol 4,5-bisphosphate 3-kinase catalytic subunit alpha isoform [K00922; EC 2.7.1.153]
PIK3CB (111179235): phosphatidylinositol 4,5-bisphosphate 3-kinase catalytic subunit beta isoform isoform X1 [K00922; EC 2.7.1.153]
PIK3CD (111187262): phosphatidylinositol 4,5-bisphosphate 3-kinase catalytic subunit delta isoform [K00922; EC 2.7.1.153]
PIK3R2 (111166652): phosphatidylinositol 3-kinase regulatory subunit beta [K02649]
PIK3R3 (111175760): phosphatidylinositol 3-kinase regulatory subunit gamma isoform X1 [K02649]
PIK3R1 (111185984): phosphatidylinositol 3-kinase regulatory subunit alpha isoform X1 [K02649]
PRKCA (111182917): protein kinase C alpha type isoform X1 [K02677; EC 2.7.11.13]
HRAS (111170340): GTPase HRas isoform X1 [K02833]
GPER1 (111169364): G-protein coupled estrogen receptor 1 [K04246]
RAF1 (111168973): RAF proto-oncogene serine/threonine-protein kinase isoform X1 [K04366; EC 2.7.11.1]
MAP2K1 (111177745): dual specificity mitogen-activated protein kinase kinase 1 [K04368; EC 2.7.12.2]
MAP2K2 (111165994): dual specificity mitogen-activated protein kinase kinase 2 isoform X1 [K04369; EC 2.7.12.2]
MAPK1 (111163022): mitogen-activated protein kinase 1 isoform X1 [K04371; EC 2.7.11.24]
MAPK3 (111182181): mitogen-activated protein kinase 3 [K04371; EC 2.7.11.24]
ARRB1 (111184868): beta-arrestin-1 isoform X4 [K04439]
ARRB2 (111185955): beta-arrestin-2 isoform X2 [K04439]
AKT1 (111176008): RAC-alpha serine/threonine-protein kinase isoform X1 [K04456; EC 2.7.11.1]
AKT3 (111177559): RAC-gamma serine/threonine-protein kinase [K04456; EC 2.7.11.1]
AKT2 (111180855): RAC-beta serine/threonine-protein kinase [K04456; EC 2.7.11.1]
GABBR1 (111168465): gamma-aminobutyric acid type B receptor subunit 1 isoform X1 [K04615]
GABBR2 (111187936): gamma-aminobutyric acid type B receptor subunit 2 [K04615]
GNAQ (111174571): guanine nucleotide-binding protein G(q) subunit alpha [K04634]
GNA11 (111166066): guanine nucleotide-binding protein subunit alpha-11 [K04635]
CACNA1C (111176594): voltage-dependent L-type calcium channel subunit alpha-1C [K04850]
CACNA1D (111174277): voltage-dependent L-type calcium channel subunit alpha-1D isoform X1 [K04851]
CACNA1F (111169490): voltage-dependent L-type calcium channel subunit alpha-1F isoform X1 [K04853]
CACNA1G (111166302): voltage-dependent T-type calcium channel subunit alpha-1G isoform X1 [K04854]
CACNA1H (111185133): voltage-dependent T-type calcium channel subunit alpha-1H isoform X1 [K04855]
CACNA1I (111186225): voltage-dependent T-type calcium channel subunit alpha-1I isoform X1 [K04856]
CACNA1S (111168340): voltage-dependent L-type calcium channel subunit alpha-1S [K04857]
KCNN1 (111166763): potassium intermediate/small conductance calcium-activated channel subfamily N member 1 [K04942]
KCNN2 (111183549): small conductance calcium-activated potassium channel protein 2 [K04943]
KCNN3 (111166994): potassium intermediate/small conductance calcium-activated channel subfamily N member 3 [K04944]
KCNN4 (111180779): intermediate conductance calcium-activated potassium channel protein 4 [K04945]
HCN1 (111186872): hyperpolarization activated cyclic nucleotide-gated potassium channel 1 [K04954]
HCN2 (111170469): hyperpolarization activated cyclic nucleotide-gated potassium channel 2 [K04955]
HCN3 (111166977): hyperpolarization activated cyclic nucleotide-gated potassium channel 3 [K04956]
ITPR1 (111174169): inositol 1,4,5-trisphosphate receptor type 1 isoform X1 [K04958]
ITPR2 (111176861): inositol 1,4,5-trisphosphate receptor type 2 isoform X1 [K04959]
ITPR3 (111178692): inositol 1,4,5-trisphosphate receptor type 3 isoform X1 [K04960]
TRPC1 (111179269): short transient receptor potential channel 1 isoform X2 [K04964]
TRPC4 (111175248): transient receptor potential cation channel subfamily C member 4 [K04967]
TRPC5 (111165778): transient receptor potential cation channel subfamily C member 5 [K04968]
KCNJ3 (111172766): G protein-activated inward rectifier potassium channel 1 isoform X1 [K04997]
KCNJ5 (111165492): G protein-activated inward rectifier potassium channel 4 [K04999]
KCNJ6 (111163884): G protein-activated inward rectifier potassium channel 2 isoform X1 [K05000]
KCNJ9 (111167189): G protein-activated inward rectifier potassium channel 3 isoform X1 [K05002]
KCNJ11 (111165280): ATP-sensitive inward rectifier potassium channel 11 [K05004]
GNRH2P (111184324): gonadotropin-releasing hormone [K05252]
GNRH1 (111185422): gonadotropin-releasing hormone [K05252]
PLCB4 (111165617): 1-phosphatidylinositol 4,5-bisphosphate phosphodiesterase beta-4 isoform X1 [K05858; EC 3.1.4.11]
PLCB1 (111165653): 1-phosphatidylinositol 4,5-bisphosphate phosphodiesterase beta-1 isoform X1 [K05858; EC 3.1.4.11]
PLCB2 (111181753): 1-phosphatidylinositol 4,5-bisphosphate phosphodiesterase beta-2 isoform X1 [K05858; EC 3.1.4.11]
PLCB3 (111183812): 1-phosphatidylinositol 4,5-bisphosphate phosphodiesterase beta-3 [K05858; EC 3.1.4.11]
SPP1 (111179051): osteopontin [K06250]
KRAS (111176851): GTPase KRas [K07827]
NRAS (111179996): GTPase NRas [K07828]
KISS1R (111170500): kiSS-1 receptor [K08374]
LHB (111180637): lutropin subunit beta [K08521]
CGA (111168620): glycoprotein hormones alpha chain [K08522]
ESR2 (111173076): estrogen receptor beta [K08551]
PRKCB (111182232): protein kinase C beta type isoform X1 [K19662; EC 2.7.11.13]
PRKCG (111180981): protein kinase C gamma type isoform X1 [K19663; EC 2.7.11.13]
KISS1 (111184616): metastasis-suppressor KiSS-1 [K23140]
